Lipoate biosynthesis in Natronomonas pharaonis DSM 2160

Genome GCF_000026045.1 (Euryarchaeota); 1 of 3 orthologous groups present.

- LplA, Lipoate-protein ligase A (COG0095; EC 6.3.1.20): NP_RS04240 (WP_011322576.1, 234 aa), NP_RS12595 (WP_011324259.1, 260 aa)
  L-lysyl-[lipoyl-carrier protein] + (R)-lipoate + ATP = N(6)-[(R)-lipoyl]-L-lysyl-[lipoyl-carrier protein] + AMP + diphosphate + H(+)
Not found in this genome: LipA (COG0320), LipB (COG0321)
